Receptor: Q7XUZ8
Organism: Oryza sativa Japonica Group

Ligands in cell-cell communication lists:
- Os03g0151800: listed by PlantPhoneDB; from orthologs